Glycogen biosynthesis in Lachnospira pectinoschiza

Class: Glycan biosynthesis. Proteins placed by automatic annotation (unreviewed entries).

Member: glucose-1-phosphate adenylyltransferase (EC 2.7.7.27). Genes: glgC (SAMN05216544_1630, A0A1G9XSV8)
  alpha-D-glucose 1-phosphate + ATP + H(+) = ADP-alpha-D-glucose + diphosphate [RHEA:12120]
Member: starch synthase (EC 2.4.1.21). Genes: glgA (SAMN05216544_1010, A0A1G9VMC9)
  [(1->4)-alpha-D-glucosyl](n) + ADP-alpha-D-glucose = [(1->4)-alpha-D-glucosyl](n+1) + ADP + H(+) [RHEA:18189]
Other members. Genes: glgB (SAMN05216544_1881, A0A1G9YR85), SAMN05216544_2027 (A0A1G9Z4S4)
